Entner-Doudoroff pathway in Sediminicurvatus halobius

Class: Carbohydrate metabolism. Proteins placed by automatic annotation (unreviewed entries).

Member: phosphogluconate dehydratase (EC 4.2.1.12). Genes: edd (DEM34_04860, A0A2U2N622)
  6-phospho-D-gluconate = 2-dehydro-3-deoxy-6-phospho-D-gluconate + H2O [RHEA:17277]
